A KEGG organism pathway
Organism: Natranaerobius thermophilus (Prokaryotes > Bacteria > Clostridia > Natranaerobius)
Projected from a reference pathway through KEGG orthologs, so not all of it need apply to this organism.

Reactions:
- D-Ribose 5-phosphate + D-Glyceraldehyde 3-phosphate + L-Glutamine => Pyridoxal phosphate. D-Ribose 5-phosphate + D-Glyceraldehyde 3-phosphate + L-Glutamine <=> Pyridoxal phosphate + L-Glutamate + 3 H2O + Orthophosphate (R10089, EC 4.3.3.6). Catalysed by pyridoxal 5'-phosphate synthase pdxS subunit: Nther_0012.
- O-Phospho-4-hydroxy-L-threonine => 4-Hydroxy-L-threonine. O-Phospho-4-hydroxy-L-threonine + H2O <=> 4-Hydroxy-L-threonine + Orthophosphate (R05086, EC 4.2.3.1). Catalysed by threonine synthase: Nther_0909, Nther_2066.
- Pyridoxal => Pyridoxal phosphate. ATP + Pyridoxal <=> ADP + Pyridoxal phosphate (R00174, EC 2.7.1.35). Catalysed by pyridoxine kinase: Nther_1948.
- Pyridoxine => Pyridoxine phosphate. ATP + Pyridoxine <=> ADP + Pyridoxine phosphate (R01909, EC 2.7.1.35). Catalysed by pyridoxine kinase: Nther_1948.
- Pyridoxamine => Pyridoxamine phosphate. ATP + Pyridoxamine <=> ADP + Pyridoxamine phosphate (R02493, EC 2.7.1.35). Catalysed by pyridoxine kinase: Nther_1948.

Compounds on the reference map, across all species:
Pyridoxal phosphate; L-Glutamine; D-Ribose 5-phosphate; D-Glyceraldehyde 3-phosphate; Succinate semialdehyde; Pyridoxal; Glycolaldehyde; D-Erythrose 4-phosphate; Pyridoxine; Pyridoxamine; Pyridoxine phosphate; Pyridoxamine phosphate; 4-Pyridoxate; 4-Pyridoxolactone; 2-(Acetamidomethylene)succinate; 3-Hydroxy-2-methylpyridine-5-carboxylate; 4-Phospho-D-erythronate; 2-(Hydroxymethyl)-4-oxobutanoate; 3-Hydroxy-2-methylpyridine-4,5-dicarboxylate; 2-(Hydroxymethyl)-3-(acetamidomethylene)succinate; 3-Hydroxy-4-hydroxymethyl-2-methylpyridine-5-carboxylate; 2-Methyl-3-hydroxy-5-formylpyridine-4-carboxylate; Isopyridoxal; 5-Pyridoxolactone; 2-Oxo-3-hydroxy-4-phosphobutanoate; O-Phospho-4-hydroxy-L-threonine; 4-Hydroxy-L-threonine; 2-Amino-3-oxo-4-phosphonooxybutyrate; 3-Amino-2-oxopropyl phosphate

Name of this pathway: Vitamin B6 metabolism - Natranaerobius thermophilus
KEGG pathway nth00750
Class: Metabolism > Metabolism of cofactors and vitamins

Related pathways:
- Glycolysis / Gluconeogenesis; Pentose phosphate pathway; Glyoxylate and dicarboxylate metabolism; Butanoate metabolism; Thiamine metabolism
